Thiamine diphosphate biosynthesis in Vibrio fortis

Class: Cofactor biosynthesis. Proteins placed by automatic annotation (unreviewed entries).

Sub-pathway: 4-methyl-5-(2-phosphoethyl)-thiazole from 5-(2-hydroxyethyl)-4-methylthiazole
Step 1 of 1: hydroxyethylthiazole kinase (EC 2.7.1.50). Genes: thiM (VFDL14_21365, A0A066UTB7)
  5-(2-hydroxyethyl)-4-methylthiazole + ATP = 4-methyl-5-(2-phosphooxyethyl)-thiazole + ADP + H(+) [RHEA:24212]

Sub-pathway: thiamine phosphate from 4-amino-2-methyl-5-diphosphomethylpyrimidine and 4-methyl-5-(2-phosphoethyl)-thiazole
Step 1 of 1: thiamine phosphate synthase (EC 2.5.1.3). Genes: thiE (VFDL14_12885, A0A066UNV0)
  4-methyl-5-(2-phosphooxyethyl)-thiazole + 4-amino-2-methyl-5-(diphosphooxymethyl)pyrimidine + H(+) = thiamine phosphate + diphosphate [RHEA:22328]
  2-[(2R,5Z)-2-carboxy-4-methylthiazol-5(2H)-ylidene]ethyl phosphate + 4-amino-2-methyl-5-(diphosphooxymethyl)pyrimidine + 2 H(+) = thiamine phosphate + CO2 + diphosphate [RHEA:47844]
  2-(2-carboxy-4-methylthiazol-5-yl)ethyl phosphate + 4-amino-2-methyl-5-(diphosphooxymethyl)pyrimidine + 2 H(+) = thiamine phosphate + CO2 + diphosphate [RHEA:47848]
Step 1 of 1: thiamine phosphate synthase (EC 2.5.1.3). Genes: thiE (VFDL14_21355, A0A066UJ25)
  2-(2-carboxy-4-methylthiazol-5-yl)ethyl phosphate + 4-amino-2-methyl-5-(diphosphooxymethyl)pyrimidine + 2 H(+) = thiamine phosphate + CO2 + diphosphate [RHEA:47848]
  2-[(2R,5Z)-2-carboxy-4-methylthiazol-5(2H)-ylidene]ethyl phosphate + 4-amino-2-methyl-5-(diphosphooxymethyl)pyrimidine + 2 H(+) = thiamine phosphate + CO2 + diphosphate [RHEA:47844]
  4-methyl-5-(2-phosphooxyethyl)-thiazole + 4-amino-2-methyl-5-(diphosphooxymethyl)pyrimidine + H(+) = thiamine phosphate + diphosphate [RHEA:22328]

Sub-pathway: thiamine diphosphate from thiamine phosphate
Step 1 of 1: thiamine-phosphate kinase (EC 2.7.4.16). Genes: thiL (VFDL14_16655, A0A066UVP8)
  thiamine phosphate + ATP = thiamine diphosphate + ADP [RHEA:15913]

Not placed at a step:
Member: tRNA uracil 4-sulfurtransferase (EC 2.8.1.4). Genes: thiI (VFDL14_16705, A0A066UVQ5)
  [ThiI sulfur-carrier protein]-S-sulfanyl-L-cysteine + a uridine in tRNA + 2 reduced [2Fe-2S]-[ferredoxin] + ATP + H(+) = [ThiI sulfur-carrier protein]-L-cysteine + a 4-thiouridine in tRNA + 2 oxidized [2Fe-2S]-[ferredoxin] + AMP + diphosphate [RHEA:24176]
  [ThiS sulfur-carrier protein]-C-terminal Gly-Gly-AMP + S-sulfanyl-L-cysteinyl-[cysteine desulfurase] + AH2 = [ThiS sulfur-carrier protein]-C-terminal-Gly-aminoethanethioate + L-cysteinyl-[cysteine desulfurase] + A + AMP + 2 H(+) [RHEA:43340]
Member: phosphomethylpyrimidine synthase (EC 4.1.99.17). Genes: thiC (VFDL14_12880, A0A066UJF4)
  5-amino-1-(5-phospho-beta-D-ribosyl)imidazole + S-adenosyl-L-methionine = 4-amino-2-methyl-5-(phosphooxymethyl)pyrimidine + CO + 5'-deoxyadenosine + formate + L-methionine + 3 H(+) [RHEA:24840]
Member: thiazole synthase (EC 2.8.1.10). Genes: thiG (VFDL14_12900, A0A066UKH5)
  [ThiS sulfur-carrier protein]-C-terminal-Gly-aminoethanethioate + 2-iminoacetate + 1-deoxy-D-xylulose 5-phosphate = [ThiS sulfur-carrier protein]-C-terminal Gly-Gly + 2-[(2R,5Z)-2-carboxy-4-methylthiazol-5(2H)-ylidene]ethyl phosphate + 2 H2O + H(+) [RHEA:26297]
Member: aminopyrimidine aminohydrolase (EC 3.5.99.2). Genes: VFDL14_21370 (A0A066UTG8)
  4-amino-5-aminomethyl-2-methylpyrimidine + H2O = 4-amino-5-hydroxymethyl-2-methylpyrimidine + NH4(+) [RHEA:31799]
  thiamine + H2O = 5-(2-hydroxyethyl)-4-methylthiazole + 4-amino-5-hydroxymethyl-2-methylpyrimidine + H(+) [RHEA:17509]
Other members. Genes: VFDL14_21390 (A0A066UTC1)
